Glyoxylate and dicarboxylate metabolism - Phytophthora sojae
KEGG pathway psoj00630
Organism: Phytophthora sojae (Eukaryotes > Protists > Stramenopiles > Oomycetes)
Genes are placed on KEGG's reference pathway by orthology. The organism may not use every step.
Class: Metabolism > Carbohydrate metabolism

[Glyoxylate cycle (module M00012, complete in this genome)]
1) Acetyl-CoA + Oxaloacetate <=> Citrate. Citrate + CoA <=> Acetyl-CoA + H2O + Oxaloacetate (R00351, EC 2.3.3.1). Catalysed by citrate synthase: PHYSODRAFT_542471.
2) Citrate <=> cis-Aconitate. Citrate <=> cis-Aconitate + H2O (R01325, EC 4.2.1.3). Catalysed by aconitate hydratase: PHYSODRAFT_293395.
3) cis-Aconitate <=> Isocitrate. Isocitrate <=> cis-Aconitate + H2O (R01900, EC 4.2.1.3). Catalysed by aconitate hydratase: PHYSODRAFT_293395.
4) Isocitrate => Glyoxylate. Isocitrate <=> Succinate + Glyoxylate (R00479, EC 4.1.3.1). Catalysed by isocitrate/methylisocitrate lyase: PHYSODRAFT_312079.
5) Acetyl-CoA + Glyoxylate <=> (S)-Malate. (S)-Malate + CoA <=> Acetyl-CoA + H2O + Glyoxylate (R00472, EC 2.3.3.9). Catalysed by malate synthase: PHYSODRAFT_552008.
6) (S)-Malate <=> Oxaloacetate. (S)-Malate + NAD+ <=> Oxaloacetate + NADH + H+ (R00342, EC 1.1.1.37). Catalysed by malate dehydrogenase: PHYSODRAFT_358973; malate dehydrogenase: PHYSODRAFT_286325.

[Photorespiration (module M00532, partly present)]
1) D-Ribulose 1,5-bisphosphate => 2-Phosphoglycolate + 3-Phospho-D-glycerate. Reaction R03140. No gene is listed for this step.
2) 2-Phosphoglycolate => Glycolate. Reaction R01334. No gene is listed for this step.
3) Glycolate + Oxygen <=> Glyoxylate + Hydrogen peroxide (R00475, EC 1.1.3.15). Catalysed by (S)-2-hydroxy-acid oxidase: PHYSODRAFT_348294, PHYSODRAFT_528753.
4) Hydrogen peroxide => Oxygen. 2 Hydrogen peroxide <=> Oxygen + 2 H2O (R00009, EC 1.11.1.6). Catalysed by catalase: PHYSODRAFT_261266, PHYSODRAFT_342953, PHYSODRAFT_342954, PHYSODRAFT_504391, PHYSODRAFT_559240.
5) From the product of step 3: Glyoxylate + L-Glutamate => 2-Oxoglutarate + Glycine. Glycine + 2-Oxoglutarate <=> Glyoxylate + L-Glutamate (R00372, EC 2.6.1.44). Catalysed by alanine-glyoxylate transaminase / serine-glyoxylate transaminase / serine-pyruvate transaminase: PHYSODRAFT_315324.
Alternative to step 5: Glyoxylate => Glycine. L-Alanine + Glyoxylate <=> Pyruvate + Glycine (R00369, EC 2.6.1.44). Catalysed by alanine-glyoxylate transaminase / serine-glyoxylate transaminase / serine-pyruvate transaminase: PHYSODRAFT_315324.
6) Glycine => L-Serine. 5,10-Methylenetetrahydrofolate + Glycine + H2O <=> Tetrahydrofolate + L-Serine (R00945, EC 2.1.2.1). Catalysed by glycine hydroxymethyltransferase: PHYSODRAFT_354725, PHYSODRAFT_361869, PHYSODRAFT_545931.
7) L-Serine + Glyoxylate <=> Hydroxypyruvate + Glycine (R00588, EC 2.6.1.45). Catalysed by alanine-glyoxylate transaminase / serine-glyoxylate transaminase / serine-pyruvate transaminase: PHYSODRAFT_315324.
8) Hydroxypyruvate => D-Glycerate. D-Glycerate + NAD+ <=> Hydroxypyruvate + NADH + H+ (R01388, EC 1.1.1.81). Catalysed by glyoxylate/hydroxypyruvate reductase: PHYSODRAFT_340287, PHYSODRAFT_340288. Alternatively: D-Glycerate + NADP+ <=> Hydroxypyruvate + NADPH + H+ (R01392, EC 1.1.1.79, 1.1.1.81). Catalysed by glyoxylate/hydroxypyruvate reductase: PHYSODRAFT_340287, PHYSODRAFT_340288.
9) D-Glycerate => 3-Phospho-D-glycerate. ATP + D-Glycerate <=> ADP + 3-Phospho-D-glycerate (R01514, EC 2.7.1.31). Catalysed by D-glycerate 3-kinase: PHYSODRAFT_552435.
10) From the product of step 7: Glycine => Ammonia. Glycine + Tetrahydrofolate + NAD+ <=> 5,10-Methylenetetrahydrofolate + Ammonia + CO2 + NADH + H+ (R01221, EC 1.4.1.27). Catalysed by glycine cleavage system P protein (glycine dehydrogenase): PHYSODRAFT_495458; dihydrolipoyl dehydrogenase: PHYSODRAFT_556052; glycine cleavage system T protein (aminomethyltransferase): PHYSODRAFT_559209; glycine cleavage system H protein: PHYSODRAFT_353634.

[Propanoyl-CoA metabolism, propanoyl-CoA => succinyl-CoA (module M00741, partly present)]
1) Propanoyl-CoA => (S)-Methylmalonyl-CoA. ATP + Propanoyl-CoA + HCO3- <=> ADP + Orthophosphate + (S)-Methylmalonyl-CoA (R01859, EC 6.4.1.3). Catalysed by propionyl-CoA carboxylase alpha subunit: PHYSODRAFT_352373; propionyl-CoA carboxylase beta subunit: PHYSODRAFT_353994.
2) (S)-Methylmalonyl-CoA => (R)-Methylmalonyl-CoA. Reaction R02765. No gene is listed for this step.
3) (R)-Methylmalonyl-CoA <=> Succinyl-CoA (R00833, EC 5.4.99.2). Catalysed by methylmalonyl-CoA mutase: PHYSODRAFT_542262.

[Further reactions]
Acetyl-CoA => Acetoacetyl-CoA. 2 Acetyl-CoA <=> CoA + Acetoacetyl-CoA (R00238, EC 2.3.1.9). Catalysed by acetyl-CoA C-acetyltransferase: PHYSODRAFT_557251.
Formate <=> CO2. Formate + NAD+ <=> H+ + CO2 + NADH (R00519, EC 1.17.1.9). Catalysed by formate dehydrogenase: PHYSODRAFT_307273, PHYSODRAFT_341553.
Glycolate <=> Glyoxylate. Glycolate + NADP+ <=> Glyoxylate + NADPH + H+ (R00465, EC 1.1.1.79). Catalysed by glyoxylate/hydroxypyruvate reductase: PHYSODRAFT_340287, PHYSODRAFT_340288.
L-Glutamate => L-Glutamine. ATP + L-Glutamate + Ammonia <=> ADP + Orthophosphate + L-Glutamine (R00253, EC 6.3.1.2). Catalysed by glutamine synthetase: PHYSODRAFT_289025, PHYSODRAFT_289026.
Acetate => Acetyl-CoA. ATP + Acetate + CoA <=> AMP + Diphosphate + Acetyl-CoA (R00235, EC 6.2.1.1). Catalysed by acetyl-CoA synthetase: PHYSODRAFT_284734, PHYSODRAFT_504885, PHYSODRAFT_507774, PHYSODRAFT_546262.

[Modules complete in this genome]
Glyoxylate cycle (M00012)
Glycine cleavage system (M00621)
